Glycine cleavage in Haloquadratum walsbyi C23 DSM 16854 C23

Genome GCF_000237865.1 (Euryarchaeota); 2 of 5 orthologous groups present.

- GcvT, Glycine cleavage system protein T (aminomethyltransferase) (COG0404; EC 2.1.2.10): HQRW_RS04130 (WP_014555578.1, 865 aa), HQRW_RS04135 (WP_014555579.1, 852 aa), HQRW_RS04635 (WP_014555660.1, 458 aa), HQRW_RS11810 (WP_014556769.1, 373 aa)
- Lpd, Dihydrolipoyl dehydrogenase (COG1249; EC 1.8.1.4): HQRW_RS00545 (WP_014555025.1, 468 aa)
Not found in this genome: GcvP1 (COG0403), GcvP2 (COG1003), GcvH (COG0509)
